One subsystem of EMBL GEMs Mycobacterium haemophilum DSM 44634 ATCC 29548, a genome-scale metabolic model of Mycobacterium haemophilum DSM 44634 ATCC 29548: 6 reactions and 1 gene.
The model file names no subsystems; reactions are grouped by the subsystem or pathway that their identifiers have in BiGG, VMH, KEGG or MetaCyc, so a group may be only a fragment of its pathway.

reaction | equation | compartment | EC | gene rule | PMID
3 Hydroxyacyl ACPCoA Transacylase | (R)-3-Hydroxydecanoyl-[acyl-carrier protein] + CoA ⇌ Acyl carrier protein + (R)-Hydroxydecanoyl-CoA | cytosol | - | - | -
3 Hydroxyacyl ACPCoA Transacylase | (R)-3-Hydroxydodecanoyl-[acyl-carrier protein] + CoA ⇌ Acyl carrier protein + (R)-3-Hydroxydodecanoyl-CoA | cytosol | - | - | -
3 Hydroxyacyl ACPCoA Transacylase | (R)-3-Hydroxyhexanoyl-[acyl-carrier protein] + CoA ⇌ Acyl carrier protein + (R)-Hydroxyhexanoyl-CoA | cytosol | - | - | -
3R  3 Hydroxyacyl CoANADP oxidoreductase | 3-Oxohexanoyl-CoA + H+ + NADPH ⇌ NADP+ + (R)-Hydroxyhexanoyl-CoA | cytosol | 1.1.1.36 | WP_047315878.1 | -
R  Hydroxyacyl CoANADP oxidoreductase | 3-Oxododecanoyl-CoA + H+ + NADPH ⇌ NADP+ + (R)-3-Hydroxydodecanoyl-CoA | cytosol | - | WP_047315878.1 | -
3R  3 Hydroxyacyl CoANADP oxidoreductase | 3-Oxodecanoyl-CoA + H+ + NADPH ⇌ NADP+ + (R)-Hydroxydecanoyl-CoA | cytosol | 1.1.1.36 | WP_047315878.1 | -

Subsystem: PHAs Metabolism